A KEGG organism pathway
Organism: Paenalkalicoccus suaedae (Prokaryotes > Bacteria > Bacilli > Paenalkalicoccus)
The steps and any description are KEGG's general ones. This genome's genes are matched to them by orthology.

Reactions
* 2-Oxo-3-hydroxy-4-phosphobutanoate <=> O-Phospho-4-hydroxy-L-threonine. O-Phospho-4-hydroxy-L-threonine + 2-Oxoglutarate <=> 2-Oxo-3-hydroxy-4-phosphobutanoate + L-Glutamate (R05085, EC 2.6.1.52). Catalysed by phosphoserine aminotransferase: serC (FLK61_28855).
* D-Ribose 5-phosphate + D-Glyceraldehyde 3-phosphate + L-Glutamine => Pyridoxal phosphate. D-Ribose 5-phosphate + D-Glyceraldehyde 3-phosphate + L-Glutamine <=> Pyridoxal phosphate + L-Glutamate + 3 H2O + Orthophosphate (R10089, EC 4.3.3.6). Catalysed by pyridoxal 5'-phosphate synthase pdxS subunit: pdxS (FLK61_22595); pyridoxal 5'-phosphate synthase pdxT subunit: pdxT (FLK61_22600).
* O-Phospho-4-hydroxy-L-threonine => 4-Hydroxy-L-threonine. O-Phospho-4-hydroxy-L-threonine + H2O <=> 4-Hydroxy-L-threonine + Orthophosphate (R05086, EC 4.2.3.1). Catalysed by threonine synthase: FLK61_40610.

The pathway described above: Vitamin B6 metabolism - Paenalkalicoccus suaedae
KEGG pathway psua00750
Class: Metabolism > Metabolism of cofactors and vitamins

Modules complete in this genome
* Pyridoxal phosphate biosynthesis, R5P + glyceraldehyde-3P + glutamine => pyridoxal-P (M00916)
